Carbamoyl phosphate degradation in Weissella coleopterorum

Class: Metabolic intermediate metabolism. Proteins placed by automatic annotation (unreviewed entries).

Sub-pathway: CO(2) and NH(3) from carbamoyl phosphate
Step 1 of 1: carbamate kinase (EC 2.7.2.2). Genes: arcC (G7084_00655, A0A6G8AY32)
  hydrogencarbonate + NH4(+) + ATP = carbamoyl phosphate + ADP + H2O + H(+) [RHEA:10152]
